D-alanine biosynthesis in Vibrio casei

Class: Amino-acid biosynthesis. Proteins placed by automatic annotation (unreviewed entries).

Sub-pathway: D-alanine from L-alanine
Step 1 of 1: alanine racemase (EC 5.1.1.1). Genes: alr (CIK83_18090, A0A368LFU8), alr (CIK83_06470, A0A368LN77)
  L-alanine = D-alanine [RHEA:20249]
